# Novobiocin biosynthesis - Haloarcula salina MBLA0135
KEGG pathway hsaa00401
Organism: Haloarcula salina MBLA0135
Genes are placed on KEGG's reference pathway by orthology. The organism may not use every step.
Only part of this genome's gene assignments is listed here.
Class: Metabolism > Biosynthesis of other secondary metabolites

Reactions:
L-Tyrosine <=> 3-(4-Hydroxyphenyl)pyruvate. L-Tyrosine + 2-Oxoglutarate <=> 3-(4-Hydroxyphenyl)pyruvate + L-Glutamate (R00734, EC 2.6.1.9). Catalysed by histidinol-phosphate aminotransferase: hisC (ACOZ4I_06410).
